L-tryptophan biosynthesis in Buchnera aphidicola (Brachycaudus cardui)

Class: Amino-acid biosynthesis. Proteins placed by automatic annotation (unreviewed entries).

Sub-pathway: L-tryptophan from chorismate
Step 2 of 5: anthranilate phosphoribosyltransferase (EC 2.4.2.18). Genes: trpD (D9V67_01425, A0A4D6Y1G0)
  N-(5-phospho-beta-D-ribosyl)anthranilate + diphosphate = 5-phospho-alpha-D-ribose 1-diphosphate + anthranilate [RHEA:11768]
Step 4 of 5: indole-3-glycerol-phosphate synthase (EC 4.1.1.48); phosphoribosylanthranilate isomerase (EC 5.3.1.24). Genes: trpF (D9V67_01420, A0A4D6XX06)
  1-(2-carboxyphenylamino)-1-deoxy-D-ribulose 5-phosphate + H(+) = (1S,2R)-1-C-(indol-3-yl)glycerol 3-phosphate + CO2 + H2O [RHEA:23476]
  N-(5-phospho-beta-D-ribosyl)anthranilate = 1-(2-carboxyphenylamino)-1-deoxy-D-ribulose 5-phosphate [RHEA:21540]
Step 5 of 5: tryptophan synthase (EC 4.2.1.20). Genes: trpB (D9V67_01415, A0A4D6XTJ0), trpA (D9V67_01410, A0A4D6Y815)
  (1S,2R)-1-C-(indol-3-yl)glycerol 3-phosphate + L-serine = D-glyceraldehyde 3-phosphate + L-tryptophan + H2O [RHEA:10532]
